Propanoate metabolism - Sulfolobus sp. E11-6
KEGG pathway sulo00640
Organism: Sulfolobus sp. E11-6 (Prokaryotes > Archaea > Thermoproteota > Sulfolobus)
Derived from the reference map by orthology, which does not show that the pathway is active here.
Class: Metabolism > Carbohydrate metabolism

Propanoyl-CoA metabolism, propanoyl-CoA => succinyl-CoA (module M00741, complete in this genome):
1. Propanoyl-CoA => (S)-Methylmalonyl-CoA. ATP + Propanoyl-CoA + HCO3- <=> ADP + Orthophosphate + (S)-Methylmalonyl-CoA (R01859, EC 6.4.1.3). Catalysed by acetyl-CoA/propionyl-CoA carboxylase: GFS33_08405; acetyl-CoA/propionyl-CoA carboxylase: GFS33_08415; biotin carboxyl carrier protein: GFS33_08410.
2. (S)-Methylmalonyl-CoA <=> (R)-Methylmalonyl-CoA. (R)-Methylmalonyl-CoA <=> (S)-Methylmalonyl-CoA (R02765, EC 5.1.99.1). Catalysed by methylmalonyl-CoA/ethylmalonyl-CoA epimerase: mce (GFS33_08600).
3. (R)-Methylmalonyl-CoA <=> Succinyl-CoA (R00833, EC 5.4.99.2). Catalysed by methylmalonyl-CoA mutase, N-terminal domain: GFS33_08605; methylmalonyl-CoA mutase, C-terminal domain: GFS33_09300.

Further reactions:
  Propanoyl-CoA <=> Propenoyl-CoA. Electron-transferring flavoprotein + Propanoyl-CoA <=> Reduced electron-transferring flavoprotein + Propenoyl-CoA (R04432, EC 1.3.8.1). Catalysed by butyryl-CoA dehydrogenase: GFS33_04330.
  Propenoyl-CoA <=> 3-Hydroxypropionyl-CoA. 3-Hydroxypropionyl-CoA <=> Propenoyl-CoA + H2O (R03045, EC 4.2.1.17). Catalysed by enoyl-CoA hydratase: GFS33_06140.
  3-Oxopropanoate => Acetyl-CoA. 3-Oxopropanoate + CoA + NAD+ <=> Acetyl-CoA + CO2 + NADH + H+ (R00705, EC 1.2.1.18, 1.2.1.27). Catalysed by malonate-semialdehyde dehydrogenase (acetylating) / methylmalonate-semialdehyde dehydrogenase: mmsA (GFS33_07740).
  3-Oxopropanoate => Acetyl-CoA. 3-Oxopropanoate + CoA + NADP+ <=> Acetyl-CoA + CO2 + NADPH + H+ (R00706, EC 1.2.1.18). Catalysed by malonate-semialdehyde dehydrogenase (acetylating) / methylmalonate-semialdehyde dehydrogenase: mmsA.
  (2S,3R)-3-Hydroxybutane-1,2,3-tricarboxylate <=> Succinate. (2S,3R)-3-Hydroxybutane-1,2,3-tricarboxylate <=> Pyruvate + Succinate (R00409, EC 4.1.3.30). Catalysed by methylisocitrate lyase: prpB (GFS33_06335).
  Propanoyl-CoA <=> Propionyladenylate. Propionyladenylate + CoA <=> AMP + Propanoyl-CoA (R00926, EC 6.2.1.1). Catalysed by acetyl-CoA synthetase: acs (GFS33_05025), GFS33_06900, GFS33_09660, GFS33_09680, GFS33_11095, GFS33_11145, GFS33_11235, GFS33_11280.
  Propionyladenylate <=> Propanoate. ATP + Propanoate <=> Diphosphate + Propionyladenylate (R01354, EC 6.2.1.1). Catalysed by acetyl-CoA synthetase: acs, GFS33_06900, GFS33_09660, GFS33_09680, GFS33_11095, GFS33_11145, GFS33_11235, GFS33_11280.
  Propanoate <=> Propanoyl-CoA. ATP + Propanoate + CoA <=> ADP + Orthophosphate + Propanoyl-CoA (R00920, EC 6.2.1.13). Catalysed by acetate---CoA ligase (ADP-forming): GFS33_10905.
  Propanoyl-CoA => 2-Oxobutanoate. 2 Oxidized ferredoxin + 2-Oxobutanoate + CoA <=> 2 Reduced ferredoxin + Propanoyl-CoA + CO2 + 2 H+ (R01199, EC 1.2.7.1). Catalysed by pyruvate ferredoxin oxidoreductase alpha subunit: GFS33_05455, GFS33_07960; pyruvate ferredoxin oxidoreductase beta subunit: GFS33_05460, GFS33_07810, GFS33_07965; pyruvate ferredoxin oxidoreductase delta subunit: GFS33_05450, GFS33_07800, GFS33_07955; pyruvate ferredoxin oxidoreductase gamma subunit: GFS33_05445, GFS33_07795.
  Enzyme N6-(dihydrolipoyl)lysine => Enzyme N6-(lipoyl)lysine. Enzyme N6-(dihydrolipoyl)lysine + NAD+ <=> Enzyme N6-(lipoyl)lysine + NADH + H+ (R07618, EC 1.8.1.4). Catalysed by dihydrolipoyl dehydrogenase: GFS33_09770, GFS33_11725.
  beta-Alanine <=> 3-Oxopropanoate. beta-Alanine + 2-Oxoglutarate <=> 3-Oxopropanoate + L-Glutamate (R00908, EC 2.6.1.19). Catalysed by 4-aminobutyrate aminotransferase: GFS33_03520.
  Acetyl-CoA => Malonyl-CoA. ATP + Acetyl-CoA + HCO3- <=> ADP + Orthophosphate + Malonyl-CoA (R00742, EC 6.4.1.2). Catalysed by acetyl-CoA/propionyl-CoA carboxylase: GFS33_08405; acetyl-CoA/propionyl-CoA carboxylase: GFS33_08415; biotin carboxyl carrier protein: GFS33_08410.
  (S)-Methylmalonate semialdehyde => Propanoyl-CoA. (S)-Methylmalonate semialdehyde + CoA + NAD+ <=> Propanoyl-CoA + CO2 + NADH + H+ (R00935, EC 1.2.1.27). Catalysed by malonate-semialdehyde dehydrogenase (acetylating) / methylmalonate-semialdehyde dehydrogenase: mmsA.
  Succinate <=> Succinyl-CoA. ATP + Succinate + CoA <=> ADP + Orthophosphate + Succinyl-CoA (R00405, EC 6.2.1.5). Catalysed by succinyl-CoA synthetase alpha subunit: sucD (GFS33_08290).

Compounds on the reference map, across all species:
Acetyl-CoA; Succinate; Thiamin diphosphate; Malonyl-CoA; Succinyl-CoA; beta-Alanine; Propanoyl-CoA; 2-Oxobutanoate; Glycerone phosphate; Propanoate; (S)-Lactate; 3-Oxopropanoate; (S)-Lactaldehyde; Propanal; Acrylic acid; Methylglyoxal; Propane-1,2-diol; (S)-Methylmalonyl-CoA; Propynoate; Lactoyl-CoA; Propenoyl-CoA; 3-Hydroxypropanoate; (R)-Methylmalonyl-CoA; Methylmalonate; 2-Methylcitrate; beta-Alanyl-CoA; Propanoyl phosphate; (Z)-But-2-ene-1,2,3-tricarboxylate; (2S,3R)-3-Hydroxybutane-1,2,3-tricarboxylate; Hydroxyacetone; 3-Hydroxypropionyl-CoA; Propane-1-ol; Propionyladenylate; 2-Hydroxybutanoic acid; 3-Oxopropionyl-CoA; (S)-Methylmalonate semialdehyde; Enzyme N6-(lipoyl)lysine; Enzyme N6-(dihydrolipoyl)lysine; 2-(alpha-Hydroxypropyl)thiamine diphosphate; Enzyme N6-(S-propyldihydrolipoyl)lysine; 2-Methyl-trans-aconitate

Modules complete in this genome:
  Propanoyl-CoA metabolism, propanoyl-CoA => succinyl-CoA (M00741)

Related pathways:
  Glycolysis / Gluconeogenesis; Citrate cycle (TCA cycle); Glycine, serine and threonine metabolism; Cysteine and methionine metabolism; Valine, leucine and isoleucine degradation; beta-Alanine metabolism; Pyruvate metabolism; C5-Branched dibasic acid metabolism; Pantothenate and CoA biosynthesis
